Organism: Trochodendron aralioides
Source: MapMan bin assignment (PLAZA 5.0)

Genes assigned to this bin (1):
- TAR633G2330

MapMan bin: Vesicle trafficking > exocytic trafficking > secretory vesicle trafficking > membrane trafficking factor (GFS9)
Identifier: 22.5.3.1
Parent bin: Vesicle trafficking > exocytic trafficking > secretory vesicle trafficking
